Organism: Burhinus bistriatus. Proteins placed by automatic annotation (unreviewed entries).

Sub-pathway: FMN from riboflavin (ATP route)
Step 1 of 1: riboflavin kinase (EC 2.7.1.26). Genes: Rfk_0 (BURBIS_R05777, A0A7K4SLC8), Rfk_1 (BURBIS_R04292, A0A7K4SNI2)
  riboflavin + ATP = FMN + ADP + H(+) [RHEA:14357]

Pathway: FMN biosynthesis (cofactor biosynthesis) in Burhinus bistriatus.
